# Photosynthesis > photophosphorylation > photosystem II > assembly > LHCII-stabilizing factor  (SEP3)

Organism: Sequoiadendron giganteum
Source: MapMan bin assignment (PLAZA 5.0)

Genes assigned to this bin (1):
- SEGI_29426

Identifier: 1.1.1.3.23
Parent bin: Photosynthesis > photophosphorylation > photosystem II > assembly
